NAD(+) biosynthesis in Salegentibacter echinorum

Class: Cofactor biosynthesis. Proteins placed by automatic annotation (unreviewed entries).

Sub-pathway: iminoaspartate from L-aspartate (dehydrogenase route)
Step 1 of 1: aspartate dehydrogenase (EC 1.4.1.21). Genes: nadX (SAMN05444483_101104, A0A1M5BMT6), nadX (SAMN05444483_102285, A0A1M5E9L3)
  L-aspartate + NAD(+) + H2O = oxaloacetate + NH4(+) + NADH + H(+) [RHEA:11788]
  L-aspartate + NADP(+) + H2O = oxaloacetate + NH4(+) + NADPH + H(+) [RHEA:11784]

Sub-pathway: nicotinate D-ribonucleotide from nicotinate
Step 1 of 1: nicotinate phosphoribosyltransferase (EC 6.3.4.21). Genes: SAMN05444483_102101 (A0A1M5DT15)
  5-phospho-alpha-D-ribose 1-diphosphate + nicotinate + ATP + H2O = nicotinate beta-D-ribonucleotide + ADP + phosphate + diphosphate [RHEA:36163]

Sub-pathway: quinolinate from L-kynurenine
Step 1 of 3: kynurenine 3-monooxygenase (EC 1.14.13.9). Genes: kmo (SAMN05444483_101231, A0A1M5BX83)
  L-kynurenine + NADPH + O2 + H(+) = 3-hydroxy-L-kynurenine + NADP(+) + H2O [RHEA:20545]
Step 2 of 3: kynureninase (EC 3.7.1.3). Genes: kynU (SAMN05444483_101318, A0A1M5C355)
  L-kynurenine + H2O = anthranilate + L-alanine + H(+) [RHEA:16813]
  3-hydroxy-L-kynurenine + H2O = 3-hydroxyanthranilate + L-alanine + H(+) [RHEA:25143]
Step 3 of 3: 3-hydroxyanthranilate 3,4-dioxygenase (EC 1.13.11.6). Genes: nbaC (SAMN05444483_1081, A0A1M5IJE9)
  3-hydroxyanthranilate + O2 = (2Z,4Z)-2-amino-3-carboxymuconate 6-semialdehyde [RHEA:17953]

Sub-pathway: nicotinate D-ribonucleotide from quinolinate
Step 1 of 1: nicotinate-nucleotide diphosphorylase (carboxylating) (EC 2.4.2.19). Genes: SAMN05444483_106117 (A0A1M5I2N3)
  nicotinate beta-D-ribonucleotide + CO2 + diphosphate = quinolinate + 5-phospho-alpha-D-ribose 1-diphosphate + 2 H(+) [RHEA:12733]

Sub-pathway: deamido-NAD(+) from nicotinate D-ribonucleotide
Step 1 of 1: nicotinate-nucleotide adenylyltransferase (EC 2.7.7.18). Genes: nadD (SAMN05444483_12024, A0A1M5LIU6)
  nicotinate beta-D-ribonucleotide + ATP + H(+) = deamido-NAD(+) + diphosphate [RHEA:22860]

Sub-pathway: NAD(+) from deamido-NAD(+) (ammonia route)
Step 1 of 1: NAD(+) synthase (EC 6.3.1.5). Genes: SAMN05444483_11070 (A0A1M5JC98)
  deamido-NAD(+) + NH4(+) + ATP = AMP + diphosphate + NAD(+) + H(+) [RHEA:21188]
